D-gluconate degradation in Ancylostoma duodenale

Class: Carbohydrate acid metabolism. Proteins placed by automatic annotation (unreviewed entries).

Member: gluconokinase (EC 2.7.1.12). Genes: ANCDUO_08103 (A0A0C2DGQ0)
  D-gluconate + ATP = 6-phospho-D-gluconate + ADP + H(+) [RHEA:19433]
